Cell wall organisation > hemicellulose > xylan > biosynthesis > glucuronosyltransferase activities > glucuronoxylan glucuronosyltransferase (IRX7)
Brachypodium distachyon, MapMan bin assignment (PLAZA 5.0)

Identifier: 21.2.2.1.2.2
Parent bin: Cell wall organisation > hemicellulose > xylan > biosynthesis > glucuronosyltransferase activities

Genes assigned to this bin (2):
- LOC100831615 (probable glucuronosyltransferase Os03g0107900)
- LOC100843066 (probable glucuronosyltransferase Os03g0107900)
